Organism: Setaria italica
Source: MapMan bin assignment (PLAZA 5.0)

Genes assigned to this bin (2):
- Seita.7G293500
- Seita.8G045000

MapMan bin: RNA processing > organelle machinery > ribonuclease activities > endoribonuclease (MNU)
Identifier: 16.11.1.7
Parent bin: RNA processing > organelle machinery > ribonuclease activities
